A KEGG organism pathway
Organism: Halostagnicola larsenii (Prokaryotes > Archaea > Methanobacteriota > Halostagnicola)
Projected from a reference pathway through KEGG orthologs, so not all of it need apply to this organism.

[Reactions]
trans-3-Hydroxycinnamate => trans-2,3-Dihydroxycinnamate. trans-3-Hydroxycinnamate + Oxygen + NADH + H+ <=> trans-2,3-Dihydroxycinnamate + H2O + NAD+ (R06787, EC 1.14.13.127). Catalysed by 3-(3-hydroxy-phenyl)propionate hydroxylase: HALLA_01830, HALLA_03495.
Phenylacetic acid => Phenylacetyl-CoA. ATP + Phenylacetic acid + CoA <=> AMP + Diphosphate + Phenylacetyl-CoA (R02539, EC 6.2.1.30). Catalysed by phenylacetate-CoA ligase: HALLA_01965.
Phenylacetyl-CoA => 2-(1,2-Epoxy-1,2-dihydrophenyl)acetyl-CoA. Phenylacetyl-CoA + Oxygen + NADPH + H+ <=> 2-(1,2-Epoxy-1,2-dihydrophenyl)acetyl-CoA + H2O + NADP+ (R09838, EC 1.14.13.149). Catalysed by ring-1,2-phenylacetyl-CoA epoxidase subunit PaaA: HALLA_02645; ring-1,2-phenylacetyl-CoA epoxidase subunit PaaC: HALLA_02660.
2-(1,2-Epoxy-1,2-dihydrophenyl)acetyl-CoA <=> 2-Oxepin-2(3H)-ylideneacetyl-CoA (R09837, EC 5.3.3.18). Catalysed by 2-(1,2-epoxy-1,2-dihydrophenyl)acetyl-CoA isomerase: HALLA_02590.
3-Oxo-5,6-dehydrosuberyl-CoA => 5-Carboxy-2-pentenoyl-CoA. 3-Oxo-5,6-dehydrosuberyl-CoA + CoA <=> 5-Carboxy-2-pentenoyl-CoA + Acetyl-CoA (R09839, EC 2.3.1.223). Catalysed by 2-(1,2-epoxy-1,2-dihydrophenyl)acetyl-CoA isomerase: HALLA_02590.
(3S)-3-Hydroxyadipyl-CoA => 3-Oxoadipyl-CoA. (3S)-3-Hydroxyadipyl-CoA + NAD+ <=> 3-Oxoadipyl-CoA + NADH + H+ (R06941, EC 1.1.1.157). Catalysed by 3-hydroxybutyryl-CoA dehydrogenase: HALLA_02555, HALLA_08865.
3-(3-Hydroxyphenyl)propanoic acid => 3-(2,3-Dihydroxyphenyl)propanoate. 3-(3-Hydroxyphenyl)propanoic acid + Oxygen + NADH + H+ <=> 3-(2,3-Dihydroxyphenyl)propanoate + H2O + NAD+ (R06786, EC 1.14.13.127). Catalysed by 3-(3-hydroxy-phenyl)propionate hydroxylase: HALLA_01830, HALLA_03495.
Phenylpyruvate <=> L-Phenylalanine. L-Phenylalanine + 2-Oxoglutarate <=> Phenylpyruvate + L-Glutamate (R00694, EC 2.6.1.1, 2.6.1.9). Catalysed by aspartate aminotransferase: HALLA_09070, HALLA_12690; histidinol-phosphate aminotransferase: HALLA_12610.
2-Phenylacetamide => Phenylacetic acid. 2-Phenylacetamide + H2O <=> Phenylacetic acid + Ammonia (R02540, EC 3.5.1.4). Catalysed by amidase: HALLA_01440, HALLA_20165.
L-Phenylalanine => 2-Phenylacetamide. L-Phenylalanine + Oxygen <=> 2-Phenylacetamide + CO2 (R00698, EC 1.11.1.21). Catalysed by catalase-peroxidase: HALLA_16850.
Phenylethyl alcohol <=> Phenylacetaldehyde. Phenylethyl alcohol + NAD+ <=> Phenylacetaldehyde + NADH + H+ (R02611, EC 1.1.1.90). Catalysed by aryl-alcohol dehydrogenase: HALLA_16040.

[Compounds on the reference map, across all species]
Pyruvate; Acetyl-CoA; Succinate; L-Phenylalanine; L-Tyrosine; Acetaldehyde; Succinyl-CoA; Fumarate; Phenylpyruvate; trans-Cinnamate; Benzoyl-CoA; Phenylacetyl-CoA; 2-Hydroxy-2,4-pentadienoate; Phenylacetaldehyde; 4-Hydroxyphenylacetate; 3-(2-Hydroxyphenyl)propanoate; trans-2-Hydroxycinnamate; alpha-Oxo-benzeneacetic acid; 3-Oxoadipyl-CoA; D-Phenylalanine; 2-Phenylacetamide; 2-Hydroxy-3-phenylpropenoate; N-Acetyl-L-phenylalanine; 4-Hydroxy-2-oxopentanoate; 3-(2,3-Dihydroxyphenyl)propanoate; Phenylacetylglutamine; 2-Hydroxy-6-oxonona-2,4-diene-1,9-dioate; Phenethylamine; 3-Hydroxyphenylacetate; Phenylacetylglycine; Phenyllactate; Phenylpropanoate; 2-Hydroxyphenylacetate; Phenylethyl alcohol; 2,6-Dihydroxyphenylacetate; Phenylacetic acid; 3-(3-Hydroxyphenyl)propanoic acid; cis-3-(Carboxy-ethyl)-3,5-cyclo-hexadiene-1,2-diol; trans-3-Hydroxycinnamate; cis-3-(3-Carboxyethenyl)-3,5-cyclohexadiene-1,2-diol; trans-2,3-Dihydroxycinnamate; 2-Hydroxy-6-ketononatrienedioate; 5-Carboxy-2-pentenoyl-CoA; (3S)-3-Hydroxyadipyl-CoA; Phenylglyoxylyl-CoA; 3-Oxo-5,6-dehydrosuberyl-CoA; 3-Oxo-5,6-dehydrosuberyl-CoA semialdehyde; 2-Oxepin-2(3H)-ylideneacetyl-CoA; 2-(1,2-Epoxy-1,2-dihydrophenyl)acetyl-CoA; Polyporic acid; Ascocorynin

Name of this pathway: Phenylalanine metabolism - Halostagnicola larsenii
KEGG pathway hlr00360
Class: Metabolism > Amino acid metabolism

[Related pathways]
Glycolysis / Gluconeogenesis; Citrate cycle (TCA cycle); Tyrosine metabolism; Benzoate degradation; Phenylalanine, tyrosine and tryptophan biosynthesis; Styrene degradation
